Pathway: PPAR signaling pathway - Anas acuta (northern pintail)
KEGG pathway aacu03320
Organism: Anas acuta (northern pintail) (Eukaryotes > Animals > Birds > Anseriformes)
The steps and any description are KEGG's general ones. This genome's genes are matched to them by orthology.
Only part of this genome's gene assignments is listed here.
Class: Organismal Systems > Endocrine system

[Interactions and regulation (reference wiring, genes placed by orthology)]
Leukotriene B4/8(S)-HETE activates PPARA by phosphorylation.
9-cis-Retinoic acid activates RXRA/RXRG by phosphorylation.
The complex of PPARA + RXRA/RXRG induces expression of HMGCS1/HMGCS2, APOA1, APOA2, APOC3, PLTP, SCD5/SCD, FADS2, CYP7A1, CYP8B1, NR1H3, DBI, SLC27A4/SLC27A1, LPL, ACSL1 group (ACSL1, ACSL5, ACSL3, ACSL4, ACSL6, ACSBG2, ACSBG1), EHHADH, ACAA1, SCP2, ACOX1/ACOX3/ACOX2, CPT1A/CPT1B, CPT2 and ACADM.
The complex of PPARD + RXRA/RXRG induces expression of CPT1A/CPT1B, ACADL, LPL, ACOX1/ACOX3/ACOX2, ILK, PDPK1 and UBC/UBB.
9(S)-HODE/13(S)-HODE activates PPARG by phosphorylation.
The complex of PPARG + RXRA/RXRG induces expression of SCD5/SCD, NR1H3, CYP27A1, SLC27A4/SLC27A1, CD36, LPL, ACSL1 group, CPT1A/CPT1B, PLIN1, ADIPOQ, SORBS1, 137849907 [MMP1], PCK1/137855247 [pckA], 137847968 [AQP7] and GK.

[Genes]
ACOX1 (137841970): acyl-CoA oxidase [K00232; EC 1.3.3.6]
ACOX3 (137855561): acyl-CoA oxidase [K00232; EC 1.3.3.6]
ACADM (137847262): acyl-CoA dehydrogenase [K00249; EC 1.3.8.7]
ACADL (137858517): long-chain-acyl-CoA dehydrogenase [K00255; EC 1.3.8.8]
CYP27A1 (137858860): cholestanetriol 26-monooxygenase [K00488; EC 1.14.15.15]
CYP7A1 (137851115): cholesterol 7alpha-monooxygenase [K00489; EC 1.14.14.23]
SCD5 (137855895): stearoyl-CoA desaturase (Delta-9 desaturase) [K00507; EC 1.14.19.1]
SCD (137859139): stearoyl-CoA desaturase (Delta-9 desaturase) [K00507; EC 1.14.19.1]
GK (137858733): glycerol kinase [K00864; EC 2.7.1.30]
LPL (137847987): lipoprotein lipase [K01059; EC 3.1.1.34]
137849907: matrix metalloproteinase-1 (interstitial collagenase) [K01388; EC 3.4.24.7]
137855247: phosphoenolpyruvate carboxykinase (GTP) [K01596; EC 4.1.1.32]
PCK1 (137865200): phosphoenolpyruvate carboxykinase (GTP) [K01596; EC 4.1.1.32]
HMGCS1 (137847685): hydroxymethylglutaryl-CoA synthase [K01641; EC 2.3.3.10]
HMGCS2 (137860682): hydroxymethylglutaryl-CoA synthase [K01641; EC 2.3.3.10]
ACSL1 (137856227): long-chain-fatty-acid---CoA ligase [K01897; EC 6.2.1.3]
ACSL5 (137859483): long-chain-fatty-acid---CoA ligase [K01897; EC 6.2.1.3]
ACSL3 (137861263): long-chain-fatty-acid---CoA ligase [K01897; EC 6.2.1.3]
ACSL4 (137863727): long-chain-fatty-acid---CoA ligase [K01897; EC 6.2.1.3]
ACSL6 (137864108): long-chain-fatty-acid---CoA ligase [K01897; EC 6.2.1.3]
PPARD (137843914): peroxisome proliferator-activated receptor delta [K04504]
SORBS1 (137859939): sorbin and SH3 domain containing protein 1 [K06086]
CD36 (137849849): CD36 antigen [K06259]
ILK (137851329): integrin-linked kinase [K06272; EC 2.7.11.1]
PDPK1 (137865034): 3-phosphoinositide dependent protein kinase-1 [K06276; EC 2.7.11.1]
PPARA (137843176): peroxisome proliferator-activated receptor alpha [K07294]
ADIPOQ (137860914): adiponectin [K07296]
CYP8B1 (137852031): sterol 12-alpha-hydroxylase [K07431; EC 1.14.14.139]
ACAA1 (137852061): acetyl-CoA acyltransferase 1 [K07513; EC 2.3.1.16]
EHHADH (137861275): enoyl-CoA hydratase / 3-hydroxyacyl-CoA dehydrogenase / 3,2-trans-enoyl-CoA isomerase [K07514; EC 4.2.1.17, 1.1.1.35, 5.3.3.8]
RXRA (137842445): retinoid X receptor alpha [K08524]
RXRG (137860413): retinoid X receptor gamma [K08526]
PPARG (137862655): peroxisome proliferator-activated receptor gamma [K08530]
NR1H3 (137857809): liver X receptor alpha [K08536]
SLC27A4 (137842852): solute carrier family 27 (fatty acid transporter), member 1/4 [K08745; EC 6.2.1.-]
SLC27A1 (137846498): solute carrier family 27 (fatty acid transporter), member 1/4 [K08745; EC 6.2.1.-]
SLC27A5 (137849162): solute carrier family 27 (fatty acid transporter), member 2 [K08746; EC 6.2.1.-, 6.2.1.3]
FABP2 (137855912): fatty acid-binding protein 2, intestinal [K08751]
137851234: fatty acid-binding protein 5, epidermal [K08754]
FABP6 (137864259): fatty acid-binding protein 6, ileal (gastrotropin) [K08755]
APOA1 (137843597): apolipoprotein A-I [K08757]
APOA2 (137845526): apolipoprotein A-II [K08758]
APOC3 (137843598): apolipoprotein C-III [K08759]
PLTP (137865236): phospholipid transfer protein [K08761]
DBI (137858892): diazepam-binding inhibitor (GABA receptor modulator, acyl-CoA-binding protein) [K08762]
SCP2 (137860200): sterol carrier protein 2 [K08764; EC 2.3.1.176]
CPT1A (137857702): carnitine O-palmitoyltransferase 1, liver isoform [K08765; EC 2.3.1.21]
CPT2 (137860199): carnitine O-palmitoyltransferase 2 [K08766; EC 2.3.1.21]
PLIN1 (137862987): perilipin-1 [K08768]
UBC (137842340): ubiquitin B/C [K08770]
UBB (137865814): ubiquitin B/C [K08770]
137847968: aquaporin-7 [K08771]
ACOX2 (137862470): 3alpha,7alpha,12alpha-trihydroxy-5beta-cholestanoyl-CoA 24-hydroxylase [K10214; EC 1.17.99.3]
FADS2 (137857832): acyl-CoA 6-desaturase (Delta-6 desaturase) [K10226; EC 1.14.19.3]
ACSBG2 (137845056): long-chain-fatty-acid---CoA ligase [K15013; EC 6.2.1.3]
ACSBG1 (137862934): long-chain-fatty-acid---CoA ligase [K15013; EC 6.2.1.3]
CPT1B (137850004): carnitine O-palmitoyltransferase 1, muscle isoform [K19523; EC 2.3.1.21]
